A KEGG organism pathway
Organism: Candidatus Vesicomyidisocius calyptogenae (Prokaryotes > Bacteria > other Gammaproteobacteria > Vesicomyidisocius)
Derived from the reference map by orthology, which does not show that the pathway is active here.

Reactions:
  L-Tyrosine <=> 3-(4-Hydroxyphenyl)pyruvate. L-Tyrosine + 2-Oxoglutarate <=> 3-(4-Hydroxyphenyl)pyruvate + L-Glutamate (R00734, EC 2.6.1.1, 2.6.1.9). Catalysed by aspartate aminotransferase: aspB (COSY_0396); histidinol-phosphate aminotransferase: hisC (COSY_0853).
  Prephenate => 3-(4-Hydroxyphenyl)pyruvate. Prephenate + NAD+ <=> 3-(4-Hydroxyphenyl)pyruvate + CO2 + NADH + H+ (R01728, EC 1.3.1.12). Catalysed by prephenate dehydrogenase: COSY_0577.

This pathway is Novobiocin biosynthesis - Candidatus Vesicomyidisocius calyptogenae.
KEGG pathway vok00401
Class: Metabolism > Biosynthesis of other secondary metabolites
